Organism: Agreia pratensis. Proteins placed by automatic annotation (unreviewed entries).

Member: phosphatidylglycerol--prolipoprotein diacylglyceryl transferase (EC 2.5.1.145). Genes: lgt (SAMN06296010_1095, A0A1X7J7T3), lgt (SAMN06296010_2358, A0A1X7KB77), lgt (SAMN06296010_2837, A0A1X7KRL4)
  L-cysteinyl-[prolipoprotein] + a 1,2-diacyl-sn-glycero-3-phospho-(1'-sn-glycerol) = an S-1,2-diacyl-sn-glyceryl-L-cysteinyl-[prolipoprotein] + sn-glycerol 1-phosphate + H(+) [RHEA:56712]

Pathway: lipoprotein biosynthesis (diacylglyceryl transfer) (protein modification) in Agreia pratensis.
